CDP-diacylglycerol biosynthesis in Phocaeicola massiliensis B84634 = Timone 84634 = DSM 17679 = JCM 13223

Class: Phospholipid metabolism. Proteins placed by automatic annotation (unreviewed entries).

Sub-pathway: CDP-diacylglycerol from sn-glycerol 3-phosphate
Step 3 of 3: phosphatidate cytidylyltransferase (EC 2.7.7.41). Genes: HMPREF1534_00069 (U6RS62)
  a 1,2-diacyl-sn-glycero-3-phosphate + CTP + H(+) = a CDP-1,2-diacyl-sn-glycerol + diphosphate [RHEA:16229]
